L-valine biosynthesis in Thermanaerosceptrum fracticalcis

Class: Amino-acid biosynthesis. Proteins placed by automatic annotation (unreviewed entries).

Sub-pathway: L-valine from pyruvate
Step 1 of 4: acetolactate synthase (EC 2.2.1.6). Genes: ilvN (BR63_07045, A0A7G6E1Y6), ilvB (BR63_10160, A0A7G6E3I0), ilvN (BR63_10170, A0A7G6E3I2), ilvB (BR63_10175, A0A7G6E3I3)
  2 pyruvate + H(+) = (2S)-2-acetolactate + CO2 [RHEA:25249]
Step 2 of 4: ketol-acid reductoisomerase (NADP(+)) (EC 1.1.1.86); ketol-acid reductoisomerase [NAD(P)(+)] (EC 1.1.1.383). Genes: ilvC (BR63_10165, A0A7G6E3I1)
  (2R)-2,3-dihydroxy-3-methylbutanoate + NADP(+) = (2S)-2-acetolactate + NADPH + H(+) [RHEA:22068]
  (2R,3R)-2,3-dihydroxy-3-methylpentanoate + NADP(+) = (S)-2-ethyl-2-hydroxy-3-oxobutanoate + NADPH + H(+) [RHEA:13493]
Step 3 of 4: dihydroxy-acid dehydratase (EC 4.2.1.9). Genes: ilvD (BR63_10180, A0A7G6E3I4), ilvD (BR63_17660, A0A7G6E769), ilvD (BR63_00540, A0A7G6E827)
  (2R)-2,3-dihydroxy-3-methylbutanoate = 3-methyl-2-oxobutanoate + H2O [RHEA:24809]
  (2R,3R)-2,3-dihydroxy-3-methylpentanoate = (S)-3-methyl-2-oxopentanoate + H2O [RHEA:27694]
Step 3 of 4: dihydroxy-acid dehydratase (EC 4.2.1.9). Genes: ilvD (BR63_18470, A0A7G6E7M2)
  (2R,3R)-2,3-dihydroxy-3-methylpentanoate = (S)-3-methyl-2-oxopentanoate + H2O [RHEA:27694]
  (2R)-2,3-dihydroxy-3-methylbutanoate = 3-methyl-2-oxobutanoate + H2O [RHEA:24809]
Step 4 of 4: branched-chain-amino-acid transaminase (EC 2.6.1.42). Genes: BR63_00645 (A0A7G6DYQ7)
  L-valine + 2-oxoglutarate = 3-methyl-2-oxobutanoate + L-glutamate [RHEA:24813]
  L-isoleucine + 2-oxoglutarate = (S)-3-methyl-2-oxopentanoate + L-glutamate [RHEA:24801]
  L-leucine + 2-oxoglutarate = 4-methyl-2-oxopentanoate + L-glutamate [RHEA:18321]
